Adenosylcobalamin biosynthesis in Actinomadura coerulea

Class: Cofactor biosynthesis. Proteins placed by automatic annotation (unreviewed entries).

Sub-pathway: cob(II)yrinate a,c-diamide from precorrin-2 (aerobic route)
Step 9 of 10: hydrogenobyrinic acid a,c-diamide synthase (glutamine-hydrolyzing) (EC 6.3.5.9). Genes: cobB (BKA00_002742, A0A7X0FXZ1)
  hydrogenobyrinate + 2 L-glutamine + 2 ATP + 2 H2O = hydrogenobyrinate a,c-diamide + 2 L-glutamate + 2 ADP + 2 phosphate + 2 H(+) [RHEA:12544]

Sub-pathway: adenosylcobalamin from cob(II)yrinate a,c-diamide
Step 2 of 7: corrinoid adenosyltransferase (EC 2.5.1.17). Genes: BKA00_004269 (A0A7X0G0W7)
  2 cob(II)alamin + reduced [electron-transfer flavoprotein] + 2 ATP = 2 adenosylcob(III)alamin + 2 triphosphate + oxidized [electron-transfer flavoprotein] + 3 H(+) [RHEA:28671]
  2 cob(II)yrinate a,c diamide + reduced [electron-transfer flavoprotein] + 2 ATP = 2 adenosylcob(III)yrinate a,c-diamide + 2 triphosphate + oxidized [electron-transfer flavoprotein] + 3 H(+) [RHEA:11528]
Step 5 of 7: adenosylcobinamide-phosphate guanylyltransferase (EC 2.7.7.62); adenosylcobinamide kinase (EC 2.7.1.156). Genes: BKA00_000553 (A0A7X0FTY6)
  adenosylcob(III)inamide phosphate + GTP + H(+) = adenosylcob(III)inamide-GDP + diphosphate [RHEA:22712]
  adenosylcob(III)inamide + GTP = adenosylcob(III)inamide phosphate + GDP + H(+) [RHEA:15765]
  adenosylcob(III)inamide + ATP = adenosylcob(III)inamide phosphate + ADP + H(+) [RHEA:15769]
Step 7 of 7: adenosylcobinamide-GDP ribazoletransferase (EC 2.7.8.26). Genes: cobS (BKA00_000552, A0A7X0FTY1)
  alpha-ribazole + adenosylcob(III)inamide-GDP = adenosylcob(III)alamin + GMP + H(+) [RHEA:16049]
  alpha-ribazole 5'-phosphate + adenosylcob(III)inamide-GDP = adenosylcob(III)alamin 5'-phosphate + GMP + H(+) [RHEA:23560]

Not placed at a step:
Other members. Genes: BKA00_002746 (A0A7X0FY08), BKA00_002747 (A0A7X0FY15), BKA00_002748 (A0A7X0FYE7), BKA00_002745 (A0A7X0FZQ7), BKA00_003764 (A0A7X0G1A6), cobQ (BKA00_003794, A0A7X0G1C9), BKA00_003765 (A0A7X0G1U6), cobD (BKA00_003795, A0A7X0G1W2), BKA00_002749 (A0A7X0KYW6)
